Adenosylcobalamin biosynthesis in Chitinophaga silvatica

Class: Cofactor biosynthesis. Proteins placed by automatic annotation (unreviewed entries).

Sub-pathway: adenosylcobalamin from cob(II)yrinate a,c-diamide
Step 2 of 7: corrinoid adenosyltransferase (EC 2.5.1.17). Genes: DVR12_16765 (A0A3E1Y7D1)
  2 cob(II)alamin + reduced [electron-transfer flavoprotein] + 2 ATP = 2 adenosylcob(III)alamin + 2 triphosphate + oxidized [electron-transfer flavoprotein] + 3 H(+) [RHEA:28671]
  2 cob(II)yrinate a,c diamide + reduced [electron-transfer flavoprotein] + 2 ATP = 2 adenosylcob(III)yrinate a,c-diamide + 2 triphosphate + oxidized [electron-transfer flavoprotein] + 3 H(+) [RHEA:11528]
Step 5 of 7: adenosylcobinamide-phosphate guanylyltransferase (EC 2.7.7.62); adenosylcobinamide kinase (EC 2.7.1.156). Genes: DVR12_08515 (A0A3E1YCF7)
  adenosylcob(III)inamide phosphate + GTP + H(+) = adenosylcob(III)inamide-GDP + diphosphate [RHEA:22712]
  adenosylcob(III)inamide + ATP = adenosylcob(III)inamide phosphate + ADP + H(+) [RHEA:15769]
  adenosylcob(III)inamide + GTP = adenosylcob(III)inamide phosphate + GDP + H(+) [RHEA:15765]
Step 7 of 7: adenosylcobinamide-GDP ribazoletransferase (EC 2.7.8.26). Genes: cobS (DVR12_08525, A0A3E1YCI3)
  alpha-ribazole 5'-phosphate + adenosylcob(III)inamide-GDP = adenosylcob(III)alamin 5'-phosphate + GMP + H(+) [RHEA:23560]
  alpha-ribazole + adenosylcob(III)inamide-GDP = adenosylcob(III)alamin + GMP + H(+) [RHEA:16049]

Not placed at a step:
Other members. Genes: cobD (DVR12_03305, A0A3E1YHI1)
